A KEGG organism pathway
Organism: Mucilaginibacter celer (Prokaryotes > Bacteria > Bacteroidota > Mucilaginibacter)
Projected from a reference pathway through KEGG orthologs, so not all of it need apply to this organism.

Reactions
* Acetyl-CoA => Malonyl-CoA. ATP + Acetyl-CoA + HCO3- <=> ADP + Orthophosphate + Malonyl-CoA (R00742, EC 6.4.1.2). Catalysed by acetyl-CoA carboxylase, biotin carboxylase subunit: accC (HYN43_025700), accC (HYN43_006915); acetyl-CoA carboxylase carboxyl transferase subunit alpha: HYN43_019395; acetyl-CoA carboxylase carboxyl transferase subunit beta: HYN43_010880; acetyl-CoA carboxylase biotin carboxyl carrier protein: accB (HYN43_025705).
* (S)-Methylmalonyl-CoA => (R)-Methylmalonyl-CoA. (R)-Methylmalonyl-CoA <=> (S)-Methylmalonyl-CoA (R02765, EC 5.1.99.1). Catalysed by methylmalonyl-CoA/ethylmalonyl-CoA epimerase: mce (HYN43_012600).
* (R)-Methylmalonyl-CoA <=> Succinyl-CoA (R00833, EC 5.4.99.2). Catalysed by methylmalonyl-CoA mutase, N-terminal domain: HYN43_030065; methylmalonyl-CoA mutase, C-terminal domain: HYN43_024960.
* Succinate <=> Fumarate. Quinone + Succinate <=> Hydroquinone + Fumarate (R02164, EC 1.3.5.1). Catalysed by succinate dehydrogenase flavoprotein subunit: sdhA (HYN43_024500); succinate dehydrogenase iron-sulfur subunit: HYN43_024495; succinate dehydrogenase cytochrome b subunit: HYN43_024505.
* Fumarate <=> (S)-Malate. (S)-Malate <=> Fumarate + H2O (R01082, EC 4.2.1.2). Catalysed by fumarate hydratase, class II: fumC (HYN43_024565).
* Acetoacetyl-CoA => Acetyl-CoA. 2 Acetyl-CoA <=> CoA + Acetoacetyl-CoA (R00238, EC 2.3.1.9). Catalysed by acetyl-CoA C-acetyltransferase: HYN43_013455.
* Phosphoenolpyruvate => Oxaloacetate. Orthophosphate + Oxaloacetate <=> H2O + Phosphoenolpyruvate + CO2 (R00345, EC 4.1.1.31). Catalysed by phosphoenolpyruvate carboxylase: HYN43_012760.
* Succinate => Succinyl-CoA. ATP + Succinate + CoA <=> ADP + Orthophosphate + Succinyl-CoA (R00405, EC 6.2.1.5). Catalysed by succinyl-CoA synthetase alpha subunit: sucD (HYN43_028380); succinyl-CoA synthetase beta subunit: HYN43_015675.
* 2-Oxoglutarate => Isocitrate. Isocitrate + NADP+ <=> 2-Oxoglutarate + CO2 + NADPH + H+ (R00267, EC 1.1.1.42). Catalysed by isocitrate dehydrogenase: HYN43_012450, HYN43_001290.
* Isocitrate => cis-Aconitate. Isocitrate <=> cis-Aconitate + H2O (R01900, EC 4.2.1.3). Catalysed by aconitate hydratase: HYN43_020380.
* cis-Aconitate => Citrate. Citrate <=> cis-Aconitate + H2O (R01325, EC 4.2.1.3). Catalysed by aconitate hydratase: HYN43_020380.
* 10-Formyltetrahydrofolate => 5,10-Methenyltetrahydrofolate. 5,10-Methenyltetrahydrofolate + H2O <=> 10-Formyltetrahydrofolate + H+ (R01655, EC 3.5.4.9). Catalysed by methylenetetrahydrofolate dehydrogenase (NADP+) / methenyltetrahydrofolate cyclohydrolase: HYN43_012090.
* 5,10-Methenyltetrahydrofolate => 5,10-Methylenetetrahydrofolate. 5,10-Methylenetetrahydrofolate + NADP+ <=> 5,10-Methenyltetrahydrofolate + NADPH (R01220, EC 1.5.1.5). Catalysed by methylenetetrahydrofolate dehydrogenase (NADP+) / methenyltetrahydrofolate cyclohydrolase: HYN43_012090.
* 5,10-Methylenetetrahydrofolate => 5-Methyltetrahydrofolate. 5-Methyltetrahydrofolate + NAD+ <=> 5,10-Methylenetetrahydrofolate + NADH + H+ (R07168, EC 1.5.1.54). Catalysed by methylenetetrahydrofolate reductase (NADH): metF (HYN43_022795).
* Acetate => Acetyl-CoA. ATP + Acetate + CoA <=> AMP + Diphosphate + Acetyl-CoA (R00235, EC 6.2.1.1). Catalysed by acetyl-CoA synthetase: acs (HYN43_021770).

Name of this pathway: Carbon fixation pathways in prokaryotes - Mucilaginibacter celer
KEGG pathway muh00720
Class: Metabolism > Energy metabolism
